A KEGG organism pathway
Organism: Nyctereutes procyonoides (raccoon dog) (Eukaryotes > Animals > Mammals > Carnivora)
The steps and any description are KEGG's general ones. This genome's genes are matched to them by orthology.

## Interactions and regulation (reference wiring, genes placed by orthology)
Key: -> activation, -| inhibition, => induced expression, =| repressed expression, --- binding, -+- dissociation, ..> indirect effect, -/- lost interaction, ... state change.
ATP is linked to RHOA (relation type not given)
RHOA -> CFL2/CFL1/129513313 [CFL] (indirect effect)
Potassium cation is linked to the complex of NLRP3 + 129519951 [PYCARD] (relation type not given)
the complex of NLRP3 + 129519951 [PYCARD] -> IL1B
3',5'-Cyclic AMP is linked to MAPK11 group (MAPK11, MAPK12, MAPK13, MAPK14) and MAPK1/MAPK3/129502349 [ERK] (relation type not given)
MAPK11 group -> FOS/JUN (phosphorylation)
MAPK1/MAPK3/129502349 [ERK] -> FOS/JUN (phosphorylation)
SERPING1 -| the complex of C1R + C1S + C1QA/C1QB/C1QC
the complex of C1R + C1S + C1QA/C1QB/C1QC -> the complex of 129512998 [C4] + C2
the complex of 129512998 [C4] + C2 -> C3; C5 (indirect effect)
C4BPA/C4BPB -| 129512998 [C4]
IRF1 => IL12A/IL12B
IRF8 => IL12A/IL12B
TLR4 -> the complex of MYD88 + TIRAP
TLR4 -> MAPK1/MAPK3/129502349 [ERK]; GNAI1/GNAI3/GNAI2 (phosphorylation, indirect effect)
GNAI1/GNAI3/GNAI2 -> MAPK11 group; MAPK9/MAPK10/MAPK8; MAPK1/MAPK3/129502349 [ERK] (phosphorylation, indirect effect)
MAPK9/MAPK10/MAPK8 -> FOS/JUN (phosphorylation)
MYD88 -> the complex of IRAK1 + IRAK4
the complex of IRAK1 + IRAK4 -> TRAF6
TRAF6 -> MAPK11 group; MAPK9/MAPK10/MAPK8 (phosphorylation, indirect effect)
TRAF6 -> NFKB1/RELA (indirect effect)
TICAM1 -> IRF3 (indirect effect)
NOD1 -> IL1A/IL1B (indirect effect)
IL1A/IL1B -> NOS2 (indirect effect)

## Genes
C1R (129503431): complement C1r subcomponent [K01330; EC 3.4.21.41]
C1S (129503430): complement C1s subcomponent [K01331; EC 3.4.21.42]
C2 (129512458): complement component 2 [K01332; EC 3.4.21.43]
CALM1 (129495972): calmodulin-1 [K02183]
CALML6 (129497741): calmodulin-like protein 6 [K02183]
CALM3 (129500769): calmodulin-3 [K02183]
CALML4 (129506414): calmodulin-like protein 4 isoform X1 [K02183]
CALM2 (129511712): calmodulin-2 isoform X1 [K02183]
129513685: calmodulin-like protein 3 [K02183]
CALML5 (129513765): calmodulin-like protein 5 [K02183]
CASP3 (129503548): caspase-3 isoform X1 [K02187; EC 3.4.22.56]
NFKB1 (129521190): nuclear factor NF-kappa-B p105 subunit isoform X1 [K02580]
TNF (129512779): tumor necrosis factor [K03156]
TRAF6 (129494142): TNF receptor-associated factor 6 isoform X1 [K03175; EC 2.3.2.27]
C1QA (129513769): complement C1q subcomponent subunit A [K03986]
C1QB (129513819): complement C1q subcomponent subunit B [K03987]
C1QC (129513759): complement C1q subcomponent subunit C [K03988]
129512998: complement component 4 [K03989]
C3 (129521931): complement C3 [K03990]
C5 (129494866): complement component 5 [K03994]
SERPING1 (129494263): C1 inhibitor [K04001]
C4BPA (129505800): complement component 4 binding protein alpha [K04002]
C4BPB (129505962): complement component 4 binding protein beta [K04003]
129502349: mitogen-activated protein kinase 1/3 [K04371; EC 2.7.11.24]
MAPK1 (129507918): mitogen-activated protein kinase 1 [K04371; EC 2.7.11.24]
MAPK3 (129519082): mitogen-activated protein kinase 3 [K04371; EC 2.7.11.24]
FOS (129496401): protein c-Fos [K04379]
IL1A (129510729): interleukin-1 alpha [K04383]
CD14 (129513753): monocyte differentiation antigen CD14 [K04391]
CASP7 (129493702): caspase-7 isoform X1 [K04397; EC 3.4.22.60]
MAPK9 (129494670): mitogen-activated protein kinase 9 isoform X1 [K04440; EC 2.7.11.24]
MAPK10 (129501796): mitogen-activated protein kinase 10 isoform X1 [K04440; EC 2.7.11.24]
MAPK8 (129522825): mitogen-activated protein kinase 8 isoform X1 [K04440; EC 2.7.11.24]
MAPK11 (129511619): mitogen-activated protein kinase 11 isoform X1 [K04441; EC 2.7.11.24]
MAPK12 (129511620): mitogen-activated protein kinase 12 isoform X1 [K04441; EC 2.7.11.24]
MAPK13 (129512956): mitogen-activated protein kinase 13 isoform X1 [K04441; EC 2.7.11.24]
MAPK14 (129512957): mitogen-activated protein kinase 14 isoform X1 [K04441; EC 2.7.11.24]
JUN (129497811): transcription factor Jun [K04448]
RHOA (129521354): transforming protein RhoA [K04513]
IL1B (129510730): interleukin-1 beta [K04519]
GNAI1 (129494269): guanine nucleotide-binding protein G(i) subunit alpha-1 [K04630]
GNAI3 (129519569): guanine nucleotide-binding protein G(i) subunit alpha-3 [K04630]
GNAI2 (129522106): guanine nucleotide-binding protein G(i) subunit alpha-2 [K04630]
MYD88 (129506934): myeloid differentiation primary response protein MyD88 [K04729]
IRAK1 (129518585): interleukin-1 receptor-associated kinase 1 isoform X1 [K04730; EC 2.7.11.1]
IRAK4 (129505651): interleukin-1 receptor-associated kinase 4 isoform X1 [K04733; EC 2.7.11.1]
RELA (129503049): transcription factor p65 isoform X1 [K04735]
LY96 (129505396): lymphocyte antigen 96 isoform X1 [K05400]
TIRAP (129496815): toll/interleukin-1 receptor domain-containing adapter protein [K05403]
IL6 (129502880): interleukin-6 [K05405]
IL12A (129498700): interleukin-12 subunit alpha isoform X1 [K05406]
IRF3 (129499930): interferon regulatory factor 3 isoform X1 [K05411]
IL12B (129509743): interleukin-12 subunit beta [K05425]
IL23A (129511793): interleukin 23 subunit alpha [K05426]
IL10 (129505964): interleukin-10 [K05443]
129519499: C-X-C motif chemokine 5/6 [K05506]
ITGB1 (129499050): integrin beta-1 [K05719]
CFL2 (129499502): cofilin-2 [K05765]
CFL1 (129502800): cofilin-1 [K05765]
129513313: cofilin-1-like [K05765]
TICAM1 (129522440): TIR domain-containing adapter molecule 1 [K05842]
ITGAM (129520249): integrin alpha-M [K06461]
ITGB2 (129502247): integrin beta-2 [K06464]
ITGA5 (129517324): integrin alpha-5 [K06484]
NOD1 (129502786): nucleotide-binding oligomerization domain-containing protein 1 [K08727]
IRF1 (129494862): interferon regulatory factor 1 [K09444]
CXCL8 (129520383): interleukin-8 [K10030]
129509944: pulmonary surfactant-associated protein A [K10067]
IRF8 (129497682): interferon regulatory factor 8 [K10155]
TLR4 (129494517): toll-like receptor 4 isoform X1 [K10160]
129519951: apoptosis-associated speck-like protein containing a CARD [K12799]
NLRP3 (129521666): NACHT, LRR and PYD domains-containing protein 3 [K12800]
NOS2 (129515870): nitric oxide synthase, inducible [K13241; EC 1.14.13.39]

Name of this pathway: Pertussis - Nyctereutes procyonoides (raccoon dog)
KEGG pathway npo05133
Class: Human Diseases > Infectious disease: bacterial

Pertussis, also known as whooping cough, is an acute respiratory infectious disease caused by a bacteria called Bordetella Pertussis. The characteristic symptoms are paroxysmal cough, inspiratory wheezing and post-tussive vomiting. Following the inhalation of respiratory secretions from an infected individual, bacteria enter the upper respiratory tract and adhere to epithelial cells. Several adhesion factors have been implicated: the filamentous hemagglutinin (FHA), fimbriae, and pertactin (Prn). Pertussis toxin (Ptx) and adenylate cyclase toxin (ACT) have been identified so far as major protein toxins of B. pertussis. PTX is a hexameric AB5-type exotoxin. Catalytic A subunit catalyzes the ADP-ribosylation of the Gi subunits of the heterotrimeric G protein, then inhibits multiple downstream pathways. ACT is able to penetrate the cytoplasmic membrane of host cells and becomes activated through the cleavage and the binding of calmodulin (CaM). Activated ACT converts ATP to cyclic AMP and subverts cellular signaling pathways.
